Protein modification > glycosylation > O-linked glycosylation > serine/threonine O-linked glycosylation > N-acetylglucosamine transferase (SEC)
Solanum tuberosum, MapMan bin assignment (PLAZA 5.0)

Identifier: 18.1.2.2.2
Parent bin: Protein modification > glycosylation > O-linked glycosylation > serine/threonine O-linked glycosylation

Genes assigned to this bin (1):
- LOC102579515 (probable UDP-N-acetylglucosamine--peptide N-acetylglucosaminyltransferase SEC)
